GMP biosynthesis in Litorilituus lipolyticus

Class: Purine metabolism. Proteins placed by automatic annotation (unreviewed entries).

Sub-pathway: GMP from XMP (L-Gln route)
Step 1 of 1: GMP synthase (glutamine-hydrolyzing) (EC 6.3.5.2). Genes: guaA (EPA86_02385, A0A502L808)
  XMP + L-glutamine + ATP + H2O = GMP + L-glutamate + AMP + diphosphate + 2 H(+) [RHEA:11680]
